# phimosis

Organism: Mus musculus
Source: Rat Genome Database disease ontology annotations
Evidence codes: ISO sequence orthology

A condition in which the FORESKIN cannot be retracted to reveal the GLANS PENIS. It is due to tightness or narrowing of the foreskin opening.

Genes annotated directly (6):
- Spop (speckle-type BTB/POZ protein): ISO from ClinVar PMID:25741868
- Fgfr2 (fibroblast growth factor receptor 2): ISO from ClinVar PMID:10067911
- Cic (capicua transcriptional repressor): ISO from ClinVar PMID:25741868
- Foxg1 (forkhead box G1): ISO from ClinVar PMID:19578037
- Trp63 (transformation related protein 63): ISO from ClinVar PMID:25741868
- Champ1 (chromosome alignment maintaining phosphoprotein 1): ISO from ClinVar PMID:23020937

Identifier: DOID:2712
Synonyms: Phimoses; tight foreskin; tight frenulum
Parent terms: is a penile disease
